D-alanine biosynthesis in Wigglesworthia glossinidia endosymbiont of Glossina morsitans morsitans (Yale colony)

Class: Amino-acid biosynthesis. Proteins placed by automatic annotation (unreviewed entries).

Sub-pathway: D-alanine from L-alanine
Step 1 of 1: alanine racemase (EC 5.1.1.1). Genes: dadX (WIGMOR_0390, H6Q4T9)
  L-alanine = D-alanine [RHEA:20249]
